L-cysteine biosynthesis in Tuber magnatum

Class: Amino-acid biosynthesis. Proteins placed by automatic annotation (unreviewed entries).

Sub-pathway: L-cysteine from L-homocysteine and L-serine
Step 1 of 2: cystathionine beta-synthase (EC 4.2.1.22). Genes: C7212DRAFT_303527 (A0A317SGM5)
  L-homocysteine + L-serine = L,L-cystathionine + H2O [RHEA:10112]
